Isomerases: intramolecular oxidoreductases (EC 5.3) in the metabolic network seed_Seed71421_1 of Haemophilus influenzae (strain ATCC 51907 / DSM 11121 / KW20 / Rd)

- hydroxypyruvate aldose-ketose-isomerase (rxn01015): 3-hydroxypyruvate <=> 2-hydroxy-3-oxopropanoate [cytoplasm]. Genes: peg.977. EC 5.3.1.22
- N-(5-Phospho-beta-D-ribosyl)anthranilate ketol-isomerase (rxn02508): 1-(2-carboxyphenylamino)-1-deoxy-D-ribulose 5-phosphate <=> N-(5-phospho-beta-D-ribosyl)anthranilate [cytoplasm]. Genes: peg.1327. EC 5.3.1.24
- N-(5'-Phospho-D-ribosylformimino)-5-amino-1- (5''-phospho-D-ribosyl)-4-imidazolecarboxamide ketol-isomerase (rxn03175): 1-(5-phospho-beta-D-ribosyl)-5-[(5-phospho-beta-D-ribosylamino)methylideneamino]imidazole-4-carboxamide <=> 5-[(5-phospho-1-deoxy-D-ribulos-1-ylimino)methylamino]-1-(5-phospho-beta-D-ribosyl)imidazole-4-carboxamide [cytoplasm]. Genes: peg.447. EC 5.3.1.16
- D-glycero-beta-D-manno-heptose-7-phosphate aldose-ketose-isomerase (rxn03917): D-glycero-beta-D-manno-heptose 7-phosphate <=> D-sedoheptulose 7-phosphate [cytoplasm]. Genes: peg.1130 or peg.1571. EC 5.3.1.28
- D-ribose-5-phosphate aldose-ketose-isomerase (rxn00777): alpha-D-ribofuranose 5-phosphate <=> D-ribulose 5-phosphate + 2 H(+) [cytoplasm]. Genes: peg.438. EC 5.3.1.6
- alpha-D-Glucose 6-phosphate ketol-isomerase (rxn01977): beta-D-glucose 6-phosphate <=> D-glucose 6-phosphate [cytoplasm]. Genes: peg.1498. EC 5.3.1.9
- beta-D-Glucose 6-phosphate ketol-isomerase (rxn02380): beta-D-glucose 6-phosphate <=> beta-D-fructose 6-phosphate [cytoplasm]. Genes: peg.1498. EC 5.3.1.9
- L-fucose aldose-ketose-isomerase (rxn02263): L-fuculose <=> alpha-L-fucose [cytoplasm]. Genes: peg.583. EC 5.3.1.25, 5.3.1.3
- D-xylose aldose-ketose-isomerase (rxn01044): D-xylose <=> alpha-D-xylulofuranose [cytoplasm]. Genes: peg.1068. EC 5.3.1.5
- D-glucose-6-phosphate aldose-ketose-isomerase (rxn00558): beta-D-fructose 6-phosphate <=> D-glucose 6-phosphate [cytoplasm]. Genes: peg.1498. EC 5.3.1.9
- D-arabinose-5-phosphate aldose-ketose-isomerase (rxn01117): D-arabinose 5-phosphate <=> D-ribulose 5-phosphate [cytoplasm]. Genes: peg.1591. EC 5.3.1.13
- D-glyceraldehyde-3-phosphate aldose-ketose-isomerase (rxn00747): D-glyceraldehyde 3-phosphate <=> dihydroxyacetone phosphate [cytoplasm]. Genes: peg.648. EC 5.3.1.1
- D-glucose aldose-ketose-isomerase (rxn00223): D-glucose <=> D-fructose [cytoplasm]. Genes: peg.1068. EC 5.3.1.5
